Valine, leucine, and isoleucine metabolism in Bifidobacterium minimum LMG 11592
Subsystem of EMBL GEMs Bifidobacterium minimum LMG 11592, a genome-scale metabolic model of Bifidobacterium minimum LMG 11592. It holds 15 reactions and 10 genes.
The model file names no subsystems; reactions are grouped by the subsystem or pathway that their identifiers have in BiGG, VMH, KEGG or MetaCyc, so a group may be only a fragment of its pathway.

reaction | equation | compartment | EC | gene rule | PMID
ACLS: Acetolactate synthase | H+ + 2 Pyruvate -> (S)-2-Acetolactate + CO2 | cytosol | 2.2.1.6 | WP_022861274.1 and WP_022861275.1 | -
KARA1: Ketol-acid reductoisomerase (2,3-dihydroxy-3-methylbutanoate) | (R)-2,3-Dihydroxy-3-methylbutanoate + NADP+ <-> (S)-2-Acetolactate + H+ + NADPH | cytosol | 1.1.1.86 | WP_026647536.1 | -
DHAD1: Dihydroxy-acid dehydratase (2,3-dihydroxy-3-methylbutanoate) | (R)-2,3-Dihydroxy-3-methylbutanoate -> 3-Methyl-2-oxobutanoate + H2O | cytosol | 4.2.1.9 | WP_026647285.1 | -
IPPS: 2-isopropylmalate synthase | 3-Methyl-2-oxobutanoate + Acetyl-CoA + H2O -> 3-Carboxy-3-hydroxy-4-methylpentanoate + CoA + H+ | cytosol | 2.3.3.13 | WP_022861222.1 | -
IPPMIb: 2-isopropylmalate hydratase | 2-Isopropylmaleate + H2O <-> 3-Carboxy-3-hydroxy-4-methylpentanoate | cytosol | 4.2.1.33 | WP_022861247.1 and WP_022861248.1 | -
VALTA: Valine transaminase | 2-Oxoglutarate + L-Valine <-> 3-Methyl-2-oxobutanoate + L-Glutamate | cytosol | 2.6.1.6 | WP_022860713.1 | -
ILETA: Isoleucine transaminase | 2-Oxoglutarate + L-Isoleucine <-> (S)-3-Methyl-2-oxopentanoate + L-Glutamate | cytosol | 2.6.1.42 | WP_022860713.1 | -
LEUTA: Leucine transaminase | 2-Oxoglutarate + L-Leucine <-> 4-Methyl-2-oxopentanoate + L-Glutamate | cytosol | 2.6.1.67 | WP_022860713.1 | -
IPMD: 3-isopropylmalate dehydrogenase | 3-Carboxy-2-hydroxy-4-methylpentanoate + NAD+ -> 3-Carboxy-4-methyl-2-oxopentanoate + H+ + NADH | cytosol | 1.1.1.85 | WP_022861835.1 | -
OMCDC: 2-Oxo-4-methyl-3-carboxypentanoate decarboxylation | 3-Carboxy-4-methyl-2-oxopentanoate + H+ -> 4-Methyl-2-oxopentanoate + CO2 | cytosol | 1.1.1.85 | none (spontaneous) | -
IPPMIa: 3-isopropylmalate dehydratase | 3-Carboxy-2-hydroxy-4-methylpentanoate <-> 2-Isopropylmaleate + H2O | cytosol | 4.2.1.33 | WP_022861247.1 and WP_022861248.1 | -
THRD_L: L-threonine deaminase | L-Threonine -> 2-Oxobutanoate + Ammonium | cytosol | 4.3.1.19 | WP_022861776.1 | -
ACHBS: 2-aceto-2-hydroxybutanoate synthase | 2-Oxobutanoate + H+ + Pyruvate -> (S)-2-Aceto-2-hydroxybutanoate + CO2 | cytosol | 2.2.1.6 | - | -
KARA2: Ketol-acid reductoisomerase (2-Acetolactate) | (S)-2-Aceto-2-hydroxybutanoate + H+ + NADPH <-> (R)-2,3-Dihydroxy-3-methylpentanoate + NADP+ | cytosol | 1.1.1.86 | WP_026647536.1 | -
DHAD2: Dihydroxy-acid dehydratase (2,3-dihydroxy-3-methylpentanoate) | (R)-2,3-Dihydroxy-3-methylpentanoate -> (S)-3-Methyl-2-oxopentanoate + H2O | cytosol | 4.2.1.9 | WP_026647285.1 | -